Acetylation

Organism: Bos taurus
Source: Reactome R-BTA-156582; GO: xenobiotic metabolic process (GO:0006805)

Inferred computationally, by protein orthology, from the curated human pathway; names of forms and residue numbers follow that pathway's proteins.

PMID: 12052143, 2340091, 1559981

Parent pathway: Phase II - Conjugation of compounds

Steps in order:

Reaction 1: NAT1 acetylation
Inputs: NAT1 substrate + AcC-NAT2 (NAT1)
Outputs: NAT2 (NAT1) + NAT1 acetylated conjugate
Compartment: cytosol
Catalyst: AcC-NAT2 (NAT1), arylamine N-acetyltransferase activity (EC 2.3.1.5)
Where:
  NAT1 substrate = any of NHABP, ABENZ, ASAL, SAMD
  NHABP = N-hydroxy-4-aminobiphenyl
  ABENZ = 4-aminobenzoic acid
  ASAL = 4-aminosalicylic acid
  SAMD = sulfanilamide
  AcC-NAT2 (NAT1): with S-acetyl-L-cysteine at 68
  NAT1 acetylated conjugate = any of N-acetoxy-1,1'-biphenyl-4-amine, NAcPAB, NAcPAS, sulfacetamide
  NAcPAB = 4-acetamidobenzoate
  NAcPAS = 4-acetamidosalicylate
PMID: 28380339
Leads to: step 2

Reaction 2: The acetyl group from acetyl-CoA is transferred to NAT1
Inputs: NAT2 (NAT1) + Ac-CoA
Outputs: AcC-NAT2 (NAT1) + CoA-SH
Compartment: cytosol
Catalyst: NAT2 (NAT1), protein-cysteine S-acyltransferase activity (EC 2.3.1)
Where:
  Ac-CoA = acetyl-CoA(4-)
  CoA-SH = coenzyme A(4-)
PMID: 1559981
Leads to: step 1

Reaction 3: NAT2 acetylation
Inputs: NAT2 substrate + AcC-NAT2 (NAT1)
Outputs: NAT2 acetylated conjugate + NAT2 (NAT1)
Compartment: cytosol
Catalyst: AcC-NAT2 (NAT1), arylamine N-acetyltransferase activity (EC 2.3.1.5)
Where:
  NAT2 substrate = any of Paraxanthine, ISNZ, NHABP
  Paraxanthine = 1,7-dimethylxanthine
  ISNZ = isoniazide
  NAT2 acetylated conjugate = any of AFMU, NAcISNZ, N-acetoxy-1,1'-biphenyl-4-amine
  AFMU = 5-acetamido-6-formamido-3-methyluracil
  NAcISNZ = N'-acetylisoniazid
PMID: 8068562, 23517104, 8353847
Leads to: step 4

Reaction 4: The acetyl group from acetyl-CoA is transferred to NAT2
Inputs: NAT2 (NAT1) + Ac-CoA
Outputs: AcC-NAT2 (NAT1) + CoA-SH
Compartment: cytosol
Catalyst: NAT2 (NAT1), protein-cysteine S-acyltransferase activity (EC 2.3.1)
PMID: 1559981
Leads to: step 3

Members (1): NAT1